NAD(+) biosynthesis in Criibacterium bergeronii

Class: Cofactor biosynthesis. Proteins placed by automatic annotation (unreviewed entries).

Sub-pathway: nicotinate D-ribonucleotide from nicotinate
Step 1 of 1: nicotinate phosphoribosyltransferase (EC 6.3.4.21). Genes: BBG48_009810 (A0A371IJ35)
  5-phospho-alpha-D-ribose 1-diphosphate + nicotinate + ATP + H2O = nicotinate beta-D-ribonucleotide + ADP + phosphate + diphosphate [RHEA:36163]

Sub-pathway: deamido-NAD(+) from nicotinate D-ribonucleotide
Step 1 of 1: nicotinate-nucleotide adenylyltransferase (EC 2.7.7.18). Genes: nadD (BBG48_001235, A0A371INJ3)
  nicotinate beta-D-ribonucleotide + ATP + H(+) = deamido-NAD(+) + diphosphate [RHEA:22860]

Sub-pathway: NAD(+) from deamido-NAD(+) (ammonia route)
Step 1 of 1: NAD(+) synthase (EC 6.3.1.5). Genes: nadE (BBG48_005255, A0A371ILH5)
  deamido-NAD(+) + NH4(+) + ATP = AMP + diphosphate + NAD(+) + H(+) [RHEA:21188]
